MapMan bin: Multi-process regulation > phosphatidylinositol and inositol phosphate system > biosynthesis > inositol phosphate kinase activities > bifunctional inositol pyrophosphate kinase and phosphatase (VIP)
Species: Acer truncatum
Database: MapMan bin assignment (PLAZA 5.0)
Identifier: 27.5.1.5.5
Parent bin: Multi-process regulation > phosphatidylinositol and inositol phosphate system > biosynthesis > inositol phosphate kinase activities

Genes assigned to this bin (1):
- Atru.chr8.2478
